One subsystem of ecModel (Yeast-Species-GEMs, ec_Schizosaccharomyces_pombe_GEM), a genome-scale metabolic model of Schizosaccharomyces pombe: 130 reactions and 13 genes.

- acetaldehyde + H+ + NADH -> pmet_r_0165 in the mitochondrion. mitochondrial alcohol dehydrogenase (arm), encoded by ADH4 or ADH3.
- pmet_r_0165 [mitochondrion] + 9.8155e-07 prot_Q09669 [cytoplasm] -> ethanol [mitochondrion] + NAD [mitochondrion]. mitochondrial alcohol dehydrogenase (No1), encoded by ADH4.
- pmet_r_0165 [mitochondrion] + 9.8155e-07 prot_P00332 [cytoplasm] -> ethanol [mitochondrion] + NAD [mitochondrion]. mitochondrial alcohol dehydrogenase (No2), encoded by ADH3.
- 2-methylbutanal + H+ + NADH -> pmet_r_0166 in the cytoplasm. aldehyde dehydrogenase (2-methylbutanol, NAD) (arm), encoded by ADH5 or SFA1 or ADH1.
- pmet_r_0166 + 3.1281e-05 prot_P38113 -> 2-methylbutanol + NAD in the cytoplasm. aldehyde dehydrogenase (2-methylbutanol, NAD) (No1), encoded by ADH5.
- pmet_r_0166 + 8.9606e-07 prot_O74540 -> 2-methylbutanol + NAD in the cytoplasm. aldehyde dehydrogenase (2-methylbutanol, NAD) (No2), encoded by SFA1.
- pmet_r_0166 + 3.1281e-05 prot_P00330 -> 2-methylbutanol + NAD in the cytoplasm. aldehyde dehydrogenase (2-methylbutanol, NAD) (No3), encoded by ADH1.
- 2-methylbutanal + H+ + NADH -> pmet_r_0167 in the mitochondrion. aldehyde dehydrogenase (2-methylbutanol, NAD) (arm), encoded by ADH4 or ADH3.
- 3.1281e-05 prot_Q09669 [cytoplasm] + pmet_r_0167 [mitochondrion] -> 2-methylbutanol [mitochondrion] + NAD [mitochondrion]. aldehyde dehydrogenase (2-methylbutanol, NAD) (No1), encoded by ADH4.
- 3.1281e-05 prot_P00332 [cytoplasm] + pmet_r_0167 [mitochondrion] -> 2-methylbutanol [mitochondrion] + NAD [mitochondrion]. aldehyde dehydrogenase (2-methylbutanol, NAD) (No2), encoded by ADH3.
- H+ + NADH + phenylacetaldehyde -> pmet_r_0169 in the cytoplasm. aldehyde dehydrogenase (2-phenylethanol, NAD) (arm), encoded by ADH5 or SFA1 or ADH1.
- 3.1281e-05 prot_P38113 + pmet_r_0169 -> 2-phenylethanol + NAD in the cytoplasm. aldehyde dehydrogenase (2-phenylethanol, NAD) (No1), encoded by ADH5.
- 8.9606e-07 prot_O74540 + pmet_r_0169 -> 2-phenylethanol + NAD in the cytoplasm. aldehyde dehydrogenase (2-phenylethanol, NAD) (No2), encoded by SFA1.
- 3.1281e-05 prot_P00330 + pmet_r_0169 -> 2-phenylethanol + NAD in the cytoplasm. aldehyde dehydrogenase (2-phenylethanol, NAD) (No3), encoded by ADH1.
- H+ + NADH + phenylacetaldehyde -> pmet_r_0170 in the mitochondrion. aldehyde dehydrogenase (2-phenylethanol, NAD) (arm), encoded by ADH4 or ADH3.
- 3.1281e-05 prot_Q09669 [cytoplasm] + pmet_r_0170 [mitochondrion] -> 2-phenylethanol [mitochondrion] + NAD [mitochondrion]. aldehyde dehydrogenase (2-phenylethanol, NAD) (No1), encoded by ADH4.
- 3.1281e-05 prot_P00332 [cytoplasm] + pmet_r_0170 [mitochondrion] -> 2-phenylethanol [mitochondrion] + NAD [mitochondrion]. aldehyde dehydrogenase (2-phenylethanol, NAD) (No2), encoded by ADH3.
- acetaldehyde [mitochondrion] + H2O [mitochondrion] + NAD [mitochondrion] + 7.7375e-06 prot_P46367 [cytoplasm] -> acetate [mitochondrion] + 2 H+ [mitochondrion] + NADH [mitochondrion]. aldehyde dehydrogenase (acetylaldehyde, NAD) (No1), encoded by ALD4.
- acetaldehyde + H2O + NADP(+) -> pmet_r_0175 in the mitochondrion. aldehyde dehydrogenase (acetylaldehyde, NADP) (arm), encoded by ALD5 or ALD4.
- pmet_r_0175 [mitochondrion] + 7.7375e-06 prot_O14293 [cytoplasm] -> acetate [mitochondrion] + 2 H+ [mitochondrion] + NADPH [mitochondrion]. aldehyde dehydrogenase (acetylaldehyde, NADP) (No1), encoded by ALD5.
- 7.7375e-06 prot_P46367 [cytoplasm] + pmet_r_0175 [mitochondrion] -> acetate [mitochondrion] + 2 H+ [mitochondrion] + NADPH [mitochondrion]. aldehyde dehydrogenase (acetylaldehyde, NADP) (No2), encoded by ALD4.
- H2O [mitochondrion] + indol-3-ylacetaldehyde [mitochondrion] + NAD [mitochondrion] + 5.2411e-06 prot_P46367 [cytoplasm] -> 2 H+ [mitochondrion] + indole-3-acetate [mitochondrion] + NADH [mitochondrion]. aldehyde dehydrogenase (indole-3-acetaldehyde, NAD) (No1), encoded by ALD4.
- H2O + indol-3-ylacetaldehyde + NADP(+) + 6.1455e-05 prot_P54115 -> 2 H+ + indole-3-acetate + NADPH in the cytoplasm. aldehyde dehydrogenase (indole-3-acetaldehyde, NADP) (No1), encoded by ALD6.
- H2O + indol-3-ylacetaldehyde + NADP(+) -> pmet_r_0178 in the mitochondrion. aldehyde dehydrogenase (indole-3-acetaldehyde, NADP) (arm), encoded by ALD5 or ALD4.
- 2.1368e-07 prot_O14293 [cytoplasm] + pmet_r_0178 [mitochondrion] -> 2 H+ [mitochondrion] + indole-3-acetate [mitochondrion] + NADPH [mitochondrion]. aldehyde dehydrogenase (indole-3-acetaldehyde, NADP) (No1), encoded by ALD5.
- 5.2411e-06 prot_P46367 [cytoplasm] + pmet_r_0178 [mitochondrion] -> 2 H+ [mitochondrion] + indole-3-acetate [mitochondrion] + NADPH [mitochondrion]. aldehyde dehydrogenase (indole-3-acetaldehyde, NADP) (No2), encoded by ALD4.
- 3-methylbutanal + H+ + NADH -> pmet_r_0179 in the cytoplasm. aldehyde dehydrogenase (isoamyl alcohol, NAD) (arm), encoded by ADH5 or SFA1 or ADH1.
- 3.1281e-05 prot_P38113 + pmet_r_0179 -> isoamylol + NAD in the cytoplasm. aldehyde dehydrogenase (isoamyl alcohol, NAD) (No1), encoded by ADH5.
- 2.8993e-08 prot_O74540 + pmet_r_0179 -> isoamylol + NAD in the cytoplasm. aldehyde dehydrogenase (isoamyl alcohol, NAD) (No2), encoded by SFA1.
- 3.1281e-05 prot_P00330 + pmet_r_0179 -> isoamylol + NAD in the cytoplasm. aldehyde dehydrogenase (isoamyl alcohol, NAD) (No3), encoded by ADH1.
- 3-methylbutanal + H+ + NADH -> pmet_r_0180 in the mitochondrion. aldehyde dehydrogenase (isoamyl alcohol, NAD) (arm), encoded by ADH4 or ADH3.
- 3.1281e-05 prot_Q09669 [cytoplasm] + pmet_r_0180 [mitochondrion] -> isoamylol [mitochondrion] + NAD [mitochondrion]. aldehyde dehydrogenase (isoamyl alcohol, NAD) (No1), encoded by ADH4.
- 3.1281e-05 prot_P00332 [cytoplasm] + pmet_r_0180 [mitochondrion] -> isoamylol [mitochondrion] + NAD [mitochondrion]. aldehyde dehydrogenase (isoamyl alcohol, NAD) (No2), encoded by ADH3.
- H+ + isobutyraldehyde + NADH -> pmet_r_0182 in the cytoplasm. aldehyde dehydrogenase (isobutyl alcohol, NAD) (arm), encoded by ADH5 or SFA1 or ADH1.
- 3.1281e-05 prot_P38113 + pmet_r_0182 -> isobutanol + NAD in the cytoplasm. aldehyde dehydrogenase (isobutyl alcohol, NAD) (No1), encoded by ADH5.
- 8.9606e-07 prot_O74540 + pmet_r_0182 -> isobutanol + NAD in the cytoplasm. aldehyde dehydrogenase (isobutyl alcohol, NAD) (No2), encoded by SFA1.
- 3.1281e-05 prot_P00330 + pmet_r_0182 -> isobutanol + NAD in the cytoplasm. aldehyde dehydrogenase (isobutyl alcohol, NAD) (No3), encoded by ADH1.
- H+ + isobutyraldehyde + NADH -> pmet_r_0183 in the mitochondrion. aldehyde dehydrogenase (isobutyl alcohol, NAD) (arm), encoded by ADH4 or ADH3.
- 3.1281e-05 prot_Q09669 [cytoplasm] + pmet_r_0183 [mitochondrion] -> isobutanol [mitochondrion] + NAD [mitochondrion]. aldehyde dehydrogenase (isobutyl alcohol, NAD) (No1), encoded by ADH4.
- 3.1281e-05 prot_P00332 [cytoplasm] + pmet_r_0183 [mitochondrion] -> isobutanol [mitochondrion] + NAD [mitochondrion]. aldehyde dehydrogenase (isobutyl alcohol, NAD) (No2), encoded by ADH3.
- H+ + indol-3-ylacetaldehyde + NADH -> pmet_r_0186 in the cytoplasm. aldehyde dehydrogenase (tryptophol, NAD) (arm), encoded by ADH5 or SFA1 or ADH1.
- 3.1281e-05 prot_P38113 + pmet_r_0186 -> NAD + tryptophol in the cytoplasm. aldehyde dehydrogenase (tryptophol, NAD) (No1), encoded by ADH5.
- 8.9606e-07 prot_O74540 + pmet_r_0186 -> NAD + tryptophol in the cytoplasm. aldehyde dehydrogenase (tryptophol, NAD) (No2), encoded by SFA1.
- 3.1281e-05 prot_P00330 + pmet_r_0186 -> NAD + tryptophol in the cytoplasm. aldehyde dehydrogenase (tryptophol, NAD) (No3), encoded by ADH1.
- H+ + indol-3-ylacetaldehyde + NADH -> pmet_r_0187 in the mitochondrion. aldehyde dehydrogenase (tryptophol, NAD) (arm), encoded by ADH4 or ADH3.
- 3.1281e-05 prot_Q09669 [cytoplasm] + pmet_r_0187 [mitochondrion] -> NAD [mitochondrion] + tryptophol [mitochondrion]. aldehyde dehydrogenase (tryptophol, NAD) (No1), encoded by ADH4.
- 3.1281e-05 prot_P00332 [cytoplasm] + pmet_r_0187 [mitochondrion] -> NAD [mitochondrion] + tryptophol [mitochondrion]. aldehyde dehydrogenase (tryptophol, NAD) (No2), encoded by ADH3.
- 4-aminobutanal [mitochondrion] + H2O [mitochondrion] + NAD [mitochondrion] + 5.2411e-06 prot_P46367 [cytoplasm] -> gamma-aminobutyrate [mitochondrion] + 2 H+ [mitochondrion] + NADH [mitochondrion]. Aminobutyraldehyde dehydrogenase (No1), encoded by ALD4.
- formaldehyde + glutathione + NAD + 0.00021701 prot_O74540 -> H+ + NADH + S-formylglutathione in the cytoplasm. formaldehyde dehydrogenase (No1), encoded by SFA1.
- 2 acetyl-CoA + 3.0864e-07 prot_Q9UQW6 -> acetoacetyl-CoA + coenzyme A in the cytoplasm. acetyl-CoA C-acetyltransferase (No1), encoded by ERG10.
- acetoacetyl-CoA + coenzyme A + 5.5556e-11 prot_Q9UQW6 -> 2 acetyl-CoA in the cytoplasm. acetyl-CoA C-acetyltransferase (reversible) (No1), encoded by ERG10.
- 2 acetyl-CoA [mitochondrion] + 3.0864e-07 prot_Q9UQW6 [cytoplasm] -> acetoacetyl-CoA [mitochondrion] + coenzyme A [mitochondrion]. acetyl-CoA C-acetyltransferase (No1), encoded by ERG10.
- acetoacetyl-CoA [mitochondrion] + coenzyme A [mitochondrion] + 5.5556e-11 prot_Q9UQW6 [cytoplasm] -> 2 acetyl-CoA [mitochondrion]. acetyl-CoA C-acetyltransferase (reversible) (No1), encoded by ERG10.
- ethanol + NAD + 3.1023e-07 prot_P00331 -> acetaldehyde + H+ + NADH in the cytoplasm. alcohol dehydrogenase (ethanol to acetaldehyde) (No1), encoded by ADH2.
- acetaldehyde + H2O + NADP(+) + 0.00037037 prot_P54115 -> acetate + 2 H+ + NADPH in the cytoplasm. aldehyde dehydrogenase (acetaldehyde, NADP) (No1), encoded by ALD6.
- acetaldehyde + H+ + NADH -> pmet_r_2115 in the cytoplasm. alcohol dehydrogenase, (acetaldehyde to ethanol) (arm), encoded by ADH5 or ADH1.
- 9.8155e-07 prot_P38113 + pmet_r_2115 -> ethanol + NAD in the cytoplasm. alcohol dehydrogenase, (acetaldehyde to ethanol) (No1), encoded by ADH5.
- 9.8155e-07 prot_P00330 + pmet_r_2115 -> ethanol + NAD in the cytoplasm. alcohol dehydrogenase, (acetaldehyde to ethanol) (No2), encoded by ADH1.
- coenzyme A [endoplasmic reticulum membrane] + ATP [endoplasmic reticulum membrane] + laurate [endoplasmic reticulum membrane] + 0.0095785 prot_O60135 [cytoplasm] -> lauroyl-CoA [endoplasmic reticulum membrane] + AMP [endoplasmic reticulum membrane] + diphosphate [endoplasmic reticulum membrane]. fatty-acid--CoA ligase (dodecanoate), ER membrane (No1), encoded by FAA1.
- lauroyl-CoA [endoplasmic reticulum membrane] + AMP [endoplasmic reticulum membrane] + diphosphate [endoplasmic reticulum membrane] + 0.00023148 prot_O60135 [cytoplasm] -> coenzyme A [endoplasmic reticulum membrane] + ATP [endoplasmic reticulum membrane] + laurate [endoplasmic reticulum membrane]. fatty-acid--CoA ligase (dodecanoate), ER membrane (reversible) (No1), encoded by FAA1.
- coenzyme A + ATP + myristate -> pmet_r_2195 in the endoplasmic reticulum membrane. fatty-acid--CoA ligase (tetradecanoate), ER membrane (arm), encoded by FAA4 or FAA1.
- pmet_r_2195 [endoplasmic reticulum membrane] + 0.0095785 prot_P47912 [cytoplasm] -> myristoyl-CoA [endoplasmic reticulum membrane] + AMP [endoplasmic reticulum membrane] + diphosphate [endoplasmic reticulum membrane]. fatty-acid--CoA ligase (tetradecanoate), ER membrane (No1), encoded by FAA4.
- myristoyl-CoA + AMP + diphosphate -> pmet_r_2195_REV in the endoplasmic reticulum membrane. fatty-acid--CoA ligase (tetradecanoate), ER membrane (reversible) (arm), encoded by FAA4 or FAA1.
- 0.00023148 prot_P47912 [cytoplasm] + pmet_r_2195_REV [endoplasmic reticulum membrane] -> coenzyme A [endoplasmic reticulum membrane] + ATP [endoplasmic reticulum membrane] + myristate [endoplasmic reticulum membrane]. fatty-acid--CoA ligase (tetradecanoate), ER membrane (reversible) (No1), encoded by FAA4.
- 0.00023148 prot_O60135 [cytoplasm] + pmet_r_2195_REV [endoplasmic reticulum membrane] -> coenzyme A [endoplasmic reticulum membrane] + ATP [endoplasmic reticulum membrane] + myristate [endoplasmic reticulum membrane]. fatty-acid--CoA ligase (tetradecanoate), ER membrane (reversible) (No2), encoded by FAA1.
- 0.0095785 prot_O60135 [cytoplasm] + pmet_r_2195 [endoplasmic reticulum membrane] -> myristoyl-CoA [endoplasmic reticulum membrane] + AMP [endoplasmic reticulum membrane] + diphosphate [endoplasmic reticulum membrane]. fatty-acid--CoA ligase (tetradecanoate), ER membrane (No2), encoded by FAA1.
- coenzyme A + ATP + palmitate -> pmet_r_2196 in the endoplasmic reticulum membrane. fatty-acid--CoA ligase (hexadecanoate), ER membrane (arm), encoded by FAA4 or FAA1.
- 0.0095785 prot_P47912 [cytoplasm] + pmet_r_2196 [endoplasmic reticulum membrane] -> palmitoyl-CoA [endoplasmic reticulum membrane] + AMP [endoplasmic reticulum membrane] + diphosphate [endoplasmic reticulum membrane]. fatty-acid--CoA ligase (hexadecanoate), ER membrane (No1), encoded by FAA4.
- palmitoyl-CoA + AMP + diphosphate -> pmet_r_2196_REV in the endoplasmic reticulum membrane. fatty-acid--CoA ligase (hexadecanoate), ER membrane (reversible) (arm), encoded by FAA4 or FAA1.
- 0.00023148 prot_P47912 [cytoplasm] + pmet_r_2196_REV [endoplasmic reticulum membrane] -> coenzyme A [endoplasmic reticulum membrane] + ATP [endoplasmic reticulum membrane] + palmitate [endoplasmic reticulum membrane]. fatty-acid--CoA ligase (hexadecanoate), ER membrane (reversible) (No1), encoded by FAA4.
- 0.00023148 prot_O60135 [cytoplasm] + pmet_r_2196_REV [endoplasmic reticulum membrane] -> coenzyme A [endoplasmic reticulum membrane] + ATP [endoplasmic reticulum membrane] + palmitate [endoplasmic reticulum membrane]. fatty-acid--CoA ligase (hexadecanoate), ER membrane (reversible) (No2), encoded by FAA1.
- 0.0095785 prot_O60135 [cytoplasm] + pmet_r_2196 [endoplasmic reticulum membrane] -> palmitoyl-CoA [endoplasmic reticulum membrane] + AMP [endoplasmic reticulum membrane] + diphosphate [endoplasmic reticulum membrane]. fatty-acid--CoA ligase (hexadecanoate), ER membrane (No2), encoded by FAA1.
- coenzyme A + ATP + palmitoleate -> pmet_r_2197 in the endoplasmic reticulum membrane. fatty-acid--CoA ligase (hexadecenoate), ER membrane (arm), encoded by FAA4 or FAA1.
- 0.0095785 prot_P47912 [cytoplasm] + pmet_r_2197 [endoplasmic reticulum membrane] -> palmitoleoyl-CoA(4-) [endoplasmic reticulum membrane] + AMP [endoplasmic reticulum membrane] + diphosphate [endoplasmic reticulum membrane]. fatty-acid--CoA ligase (hexadecenoate), ER membrane (No1), encoded by FAA4.
- palmitoleoyl-CoA(4-) + AMP + diphosphate -> pmet_r_2197_REV in the endoplasmic reticulum membrane. fatty-acid--CoA ligase (hexadecenoate), ER membrane (reversible) (arm), encoded by FAA4 or FAA1.
- 0.00023148 prot_P47912 [cytoplasm] + pmet_r_2197_REV [endoplasmic reticulum membrane] -> coenzyme A [endoplasmic reticulum membrane] + ATP [endoplasmic reticulum membrane] + palmitoleate [endoplasmic reticulum membrane]. fatty-acid--CoA ligase (hexadecenoate), ER membrane (reversible) (No1), encoded by FAA4.
- 0.00023148 prot_O60135 [cytoplasm] + pmet_r_2197_REV [endoplasmic reticulum membrane] -> coenzyme A [endoplasmic reticulum membrane] + ATP [endoplasmic reticulum membrane] + palmitoleate [endoplasmic reticulum membrane]. fatty-acid--CoA ligase (hexadecenoate), ER membrane (reversible) (No2), encoded by FAA1.
- 0.0095785 prot_O60135 [cytoplasm] + pmet_r_2197 [endoplasmic reticulum membrane] -> palmitoleoyl-CoA(4-) [endoplasmic reticulum membrane] + AMP [endoplasmic reticulum membrane] + diphosphate [endoplasmic reticulum membrane]. fatty-acid--CoA ligase (hexadecenoate), ER membrane (No2), encoded by FAA1.
- coenzyme A + ATP + stearate -> pmet_r_2198 in the endoplasmic reticulum membrane. fatty-acid--CoA ligase (octadecanoate), ER membrane (arm), encoded by FAA4 or FAA1.
- 0.0095785 prot_P47912 [cytoplasm] + pmet_r_2198 [endoplasmic reticulum membrane] -> stearoyl-CoA [endoplasmic reticulum membrane] + AMP [endoplasmic reticulum membrane] + diphosphate [endoplasmic reticulum membrane]. fatty-acid--CoA ligase (octadecanoate), ER membrane (No1), encoded by FAA4.
- stearoyl-CoA + AMP + diphosphate -> pmet_r_2198_REV in the endoplasmic reticulum membrane. fatty-acid--CoA ligase (octadecanoate), ER membrane (reversible) (arm), encoded by FAA4 or FAA1.
- 0.00023148 prot_P47912 [cytoplasm] + pmet_r_2198_REV [endoplasmic reticulum membrane] -> coenzyme A [endoplasmic reticulum membrane] + ATP [endoplasmic reticulum membrane] + stearate [endoplasmic reticulum membrane]. fatty-acid--CoA ligase (octadecanoate), ER membrane (reversible) (No1), encoded by FAA4.
- 0.00023148 prot_O60135 [cytoplasm] + pmet_r_2198_REV [endoplasmic reticulum membrane] -> coenzyme A [endoplasmic reticulum membrane] + ATP [endoplasmic reticulum membrane] + stearate [endoplasmic reticulum membrane]. fatty-acid--CoA ligase (octadecanoate), ER membrane (reversible) (No2), encoded by FAA1.
- 0.0095785 prot_O60135 [cytoplasm] + pmet_r_2198 [endoplasmic reticulum membrane] -> stearoyl-CoA [endoplasmic reticulum membrane] + AMP [endoplasmic reticulum membrane] + diphosphate [endoplasmic reticulum membrane]. fatty-acid--CoA ligase (octadecanoate), ER membrane (No2), encoded by FAA1.
- coenzyme A + ATP + oleate -> pmet_r_2199 in the endoplasmic reticulum membrane. fatty-acid--CoA ligase (octadecenoate), ER membrane (arm), encoded by FAA4 or FAA1.
- 0.0095785 prot_P47912 [cytoplasm] + pmet_r_2199 [endoplasmic reticulum membrane] -> oleoyl-CoA [endoplasmic reticulum membrane] + AMP [endoplasmic reticulum membrane] + diphosphate [endoplasmic reticulum membrane]. fatty-acid--CoA ligase (octadecenoate), ER membrane (No1), encoded by FAA4.
- oleoyl-CoA + AMP + diphosphate -> pmet_r_2199_REV in the endoplasmic reticulum membrane. fatty-acid--CoA ligase (octadecenoate), ER membrane (reversible) (arm), encoded by FAA4 or FAA1.
- 0.00023148 prot_P47912 [cytoplasm] + pmet_r_2199_REV [endoplasmic reticulum membrane] -> coenzyme A [endoplasmic reticulum membrane] + ATP [endoplasmic reticulum membrane] + oleate [endoplasmic reticulum membrane]. fatty-acid--CoA ligase (octadecenoate), ER membrane (reversible) (No1), encoded by FAA4.
- 0.00023148 prot_O60135 [cytoplasm] + pmet_r_2199_REV [endoplasmic reticulum membrane] -> coenzyme A [endoplasmic reticulum membrane] + ATP [endoplasmic reticulum membrane] + oleate [endoplasmic reticulum membrane]. fatty-acid--CoA ligase (octadecenoate), ER membrane (reversible) (No2), encoded by FAA1.
- 0.0095785 prot_O60135 [cytoplasm] + pmet_r_2199 [endoplasmic reticulum membrane] -> oleoyl-CoA [endoplasmic reticulum membrane] + AMP [endoplasmic reticulum membrane] + diphosphate [endoplasmic reticulum membrane]. fatty-acid--CoA ligase (octadecenoate), ER membrane (No2), encoded by FAA1.
- coenzyme A [lipid particle] + ATP [lipid particle] + laurate [lipid particle] + 0.0095785 prot_O60135 [cytoplasm] -> diphosphate [lipid particle] + AMP [lipid particle] + lauroyl-CoA [lipid particle]. fatty-acid--CoA ligase (dodecanoate), lipid particle (No1), encoded by FAA1.
- diphosphate [lipid particle] + AMP [lipid particle] + lauroyl-CoA [lipid particle] + 0.00023148 prot_O60135 [cytoplasm] -> coenzyme A [lipid particle] + ATP [lipid particle] + laurate [lipid particle]. fatty-acid--CoA ligase (dodecanoate), lipid particle (reversible) (No1), encoded by FAA1.
- coenzyme A + ATP + myristate -> pmet_r_2201 in the lipid particle. fatty-acid--CoA ligase (tetradecanoate), lipid particle (arm), encoded by FAA4 or FAA1.
- 0.0095785 prot_P47912 [cytoplasm] + pmet_r_2201 [lipid particle] -> diphosphate [lipid particle] + AMP [lipid particle] + myristoyl-CoA [lipid particle]. fatty-acid--CoA ligase (tetradecanoate), lipid particle (No1), encoded by FAA4.
- diphosphate + AMP + myristoyl-CoA -> pmet_r_2201_REV in the lipid particle. fatty-acid--CoA ligase (tetradecanoate), lipid particle (reversible) (arm), encoded by FAA4 or FAA1.
- 0.00023148 prot_P47912 [cytoplasm] + pmet_r_2201_REV [lipid particle] -> coenzyme A [lipid particle] + ATP [lipid particle] + myristate [lipid particle]. fatty-acid--CoA ligase (tetradecanoate), lipid particle (reversible) (No1), encoded by FAA4.
- 0.00023148 prot_O60135 [cytoplasm] + pmet_r_2201_REV [lipid particle] -> coenzyme A [lipid particle] + ATP [lipid particle] + myristate [lipid particle]. fatty-acid--CoA ligase (tetradecanoate), lipid particle (reversible) (No2), encoded by FAA1.
- 0.0095785 prot_O60135 [cytoplasm] + pmet_r_2201 [lipid particle] -> diphosphate [lipid particle] + AMP [lipid particle] + myristoyl-CoA [lipid particle]. fatty-acid--CoA ligase (tetradecanoate), lipid particle (No2), encoded by FAA1.
- coenzyme A + ATP + palmitate -> pmet_r_2202 in the lipid particle. fatty-acid--CoA ligase (hexadecanoate), lipid particle (arm), encoded by FAA4 or FAA1.
- 0.0095785 prot_P47912 [cytoplasm] + pmet_r_2202 [lipid particle] -> diphosphate [lipid particle] + AMP [lipid particle] + palmitoyl-CoA [lipid particle]. fatty-acid--CoA ligase (hexadecanoate), lipid particle (No1), encoded by FAA4.
- diphosphate + AMP + palmitoyl-CoA -> pmet_r_2202_REV in the lipid particle. fatty-acid--CoA ligase (hexadecanoate), lipid particle (reversible) (arm), encoded by FAA4 or FAA1.
- 0.00023148 prot_P47912 [cytoplasm] + pmet_r_2202_REV [lipid particle] -> coenzyme A [lipid particle] + ATP [lipid particle] + palmitate [lipid particle]. fatty-acid--CoA ligase (hexadecanoate), lipid particle (reversible) (No1), encoded by FAA4.
- 0.00023148 prot_O60135 [cytoplasm] + pmet_r_2202_REV [lipid particle] -> coenzyme A [lipid particle] + ATP [lipid particle] + palmitate [lipid particle]. fatty-acid--CoA ligase (hexadecanoate), lipid particle (reversible) (No2), encoded by FAA1.
- 0.0095785 prot_O60135 [cytoplasm] + pmet_r_2202 [lipid particle] -> diphosphate [lipid particle] + AMP [lipid particle] + palmitoyl-CoA [lipid particle]. fatty-acid--CoA ligase (hexadecanoate), lipid particle (No2), encoded by FAA1.
- coenzyme A + ATP + palmitoleate -> pmet_r_2203 in the lipid particle. fatty-acid--CoA ligase (hexadecenoate), lipid particle (arm), encoded by FAA4 or FAA1.
- 0.0095785 prot_P47912 [cytoplasm] + pmet_r_2203 [lipid particle] -> diphosphate [lipid particle] + AMP [lipid particle] + palmitoleoyl-CoA(4-) [lipid particle]. fatty-acid--CoA ligase (hexadecenoate), lipid particle (No1), encoded by FAA4.
- diphosphate + AMP + palmitoleoyl-CoA(4-) -> pmet_r_2203_REV in the lipid particle. fatty-acid--CoA ligase (hexadecenoate), lipid particle (reversible) (arm), encoded by FAA4 or FAA1.
- 0.00023148 prot_P47912 [cytoplasm] + pmet_r_2203_REV [lipid particle] -> coenzyme A [lipid particle] + ATP [lipid particle] + palmitoleate [lipid particle]. fatty-acid--CoA ligase (hexadecenoate), lipid particle (reversible) (No1), encoded by FAA4.
- 0.00023148 prot_O60135 [cytoplasm] + pmet_r_2203_REV [lipid particle] -> coenzyme A [lipid particle] + ATP [lipid particle] + palmitoleate [lipid particle]. fatty-acid--CoA ligase (hexadecenoate), lipid particle (reversible) (No2), encoded by FAA1.
- 0.0095785 prot_O60135 [cytoplasm] + pmet_r_2203 [lipid particle] -> diphosphate [lipid particle] + AMP [lipid particle] + palmitoleoyl-CoA(4-) [lipid particle]. fatty-acid--CoA ligase (hexadecenoate), lipid particle (No2), encoded by FAA1.
- coenzyme A + ATP + stearate -> pmet_r_2204 in the lipid particle. fatty-acid--CoA ligase (octadecanoate), lipid particle (arm), encoded by FAA4 or FAA1.
- 0.0095785 prot_P47912 [cytoplasm] + pmet_r_2204 [lipid particle] -> diphosphate [lipid particle] + AMP [lipid particle] + stearoyl-CoA [lipid particle]. fatty-acid--CoA ligase (octadecanoate), lipid particle (No1), encoded by FAA4.
- diphosphate + AMP + stearoyl-CoA -> pmet_r_2204_REV in the lipid particle. fatty-acid--CoA ligase (octadecanoate), lipid particle (reversible) (arm), encoded by FAA4 or FAA1.
- 0.00023148 prot_P47912 [cytoplasm] + pmet_r_2204_REV [lipid particle] -> coenzyme A [lipid particle] + ATP [lipid particle] + stearate [lipid particle]. fatty-acid--CoA ligase (octadecanoate), lipid particle (reversible) (No1), encoded by FAA4.
- 0.00023148 prot_O60135 [cytoplasm] + pmet_r_2204_REV [lipid particle] -> coenzyme A [lipid particle] + ATP [lipid particle] + stearate [lipid particle]. fatty-acid--CoA ligase (octadecanoate), lipid particle (reversible) (No2), encoded by FAA1.
- 0.0095785 prot_O60135 [cytoplasm] + pmet_r_2204 [lipid particle] -> diphosphate [lipid particle] + AMP [lipid particle] + stearoyl-CoA [lipid particle]. fatty-acid--CoA ligase (octadecanoate), lipid particle (No2), encoded by FAA1.
- coenzyme A + ATP + oleate -> pmet_r_2205 in the lipid particle. fatty-acid--CoA ligase (octadecenoate), lipid particle (arm), encoded by FAA4 or FAA1.
- 0.0095785 prot_P47912 [cytoplasm] + pmet_r_2205 [lipid particle] -> diphosphate [lipid particle] + AMP [lipid particle] + oleoyl-CoA [lipid particle]. fatty-acid--CoA ligase (octadecenoate), lipid particle (No1), encoded by FAA4.
- diphosphate + AMP + oleoyl-CoA -> pmet_r_2205_REV in the lipid particle. fatty-acid--CoA ligase (octadecenoate), lipid particle (reversible) (arm), encoded by FAA4 or FAA1.
- 0.00023148 prot_P47912 [cytoplasm] + pmet_r_2205_REV [lipid particle] -> coenzyme A [lipid particle] + ATP [lipid particle] + oleate [lipid particle]. fatty-acid--CoA ligase (octadecenoate), lipid particle (reversible) (No1), encoded by FAA4.
- 0.00023148 prot_O60135 [cytoplasm] + pmet_r_2205_REV [lipid particle] -> coenzyme A [lipid particle] + ATP [lipid particle] + oleate [lipid particle]. fatty-acid--CoA ligase (octadecenoate), lipid particle (reversible) (No2), encoded by FAA1.
- 0.0095785 prot_O60135 [cytoplasm] + pmet_r_2205 [lipid particle] -> diphosphate [lipid particle] + AMP [lipid particle] + oleoyl-CoA [lipid particle]. fatty-acid--CoA ligase (octadecenoate), lipid particle (No2), encoded by FAA1.
- ATP [cell envelope] + coenzyme A [cell envelope] + arachidate [cell envelope] + 0.0095785 prot_P39002 [cytoplasm] -> AMP [cell envelope] + diphosphate [cell envelope] + icosanoyl-CoA [cell envelope]. fatty-acid--CoA ligase (arachidate), cell envelope (No1), encoded by FAA3.
- AMP [cell envelope] + diphosphate [cell envelope] + icosanoyl-CoA [cell envelope] + 0.00023148 prot_P39002 [cytoplasm] -> ATP [cell envelope] + coenzyme A [cell envelope] + arachidate [cell envelope]. fatty-acid--CoA ligase (arachidate), cell envelope (reversible) (No1), encoded by FAA3.
- ATP [cell envelope] + coenzyme A [cell envelope] + behenate [cell envelope] + 0.0095785 prot_P39002 [cytoplasm] -> AMP [cell envelope] + diphosphate [cell envelope] + docosanoyl-CoA [cell envelope]. fatty-acid--CoA ligase (behenate), cell envelope (No1), encoded by FAA3.
- AMP [cell envelope] + diphosphate [cell envelope] + docosanoyl-CoA [cell envelope] + 0.00023148 prot_P39002 [cytoplasm] -> ATP [cell envelope] + coenzyme A [cell envelope] + behenate [cell envelope]. fatty-acid--CoA ligase (behenate), cell envelope (reversible) (No1), encoded by FAA3.
- ATP [cell envelope] + coenzyme A [cell envelope] + lignoceric acid [cell envelope] + 0.0095785 prot_P39002 [cytoplasm] -> AMP [cell envelope] + diphosphate [cell envelope] + tetracosanoyl-CoA [cell envelope]. fatty-acid--CoA ligase (lignoceric acid), cell envelope (No1), encoded by FAA3.
- AMP [cell envelope] + diphosphate [cell envelope] + tetracosanoyl-CoA [cell envelope] + 0.00023148 prot_P39002 [cytoplasm] -> ATP [cell envelope] + coenzyme A [cell envelope] + lignoceric acid [cell envelope]. fatty-acid--CoA ligase (lignoceric acid), cell envelope (reversible) (No1), encoded by FAA3.
- ATP [cell envelope] + coenzyme A [cell envelope] + cerotic acid [cell envelope] + 0.0095785 prot_P39002 [cytoplasm] -> AMP [cell envelope] + diphosphate [cell envelope] + hexacosanoyl-CoA [cell envelope]. fatty-acid--CoA ligase (cerotic acid), cell envelope (No1), encoded by FAA3.
- AMP [cell envelope] + diphosphate [cell envelope] + hexacosanoyl-CoA [cell envelope] + 0.00023148 prot_P39002 [cytoplasm] -> ATP [cell envelope] + coenzyme A [cell envelope] + cerotic acid [cell envelope]. fatty-acid--CoA ligase (cerotic acid), cell envelope (reversible) (No1), encoded by FAA3.

Genes: ERG10, ADH2, ADH4, ADH3, ADH5, SFA1, ADH1, ALD6, ALD4, ALD5, FAA1, FAA4, FAA3

Subsystem: Fatty acid degradation